MapMan bin: Protein modification > lipidation > protein S-acylation > protein S-acyltransferase *(PAT23/24)
Species: Solanum tuberosum
Database: MapMan bin assignment (Mercator4 v7, UniTato)
Identifier: 18.3.4.6
Parent bin: Protein modification > lipidation > protein S-acylation

Genes assigned to this bin (2):
- Soltu.DM.01G045750
- Soltu.DM.07G002820
